# Mycolic acid biosynthesis - Deinococcus ficus
KEGG pathway dfc00074
Organism: Deinococcus ficus (Prokaryotes > Bacteria > Deinococcota > Deinococcus)
Derived from the reference map by orthology, which does not show that the pathway is active here.
Class: Metabolism > Lipid metabolism

## Reactions
* Malonyl-CoA + Acyl-carrier protein => Malonyl-[acyl-carrier protein]. Malonyl-CoA + Acyl-carrier protein <=> CoA + Malonyl-[acyl-carrier protein] (R01626, EC 2.3.1.39). Catalysed by [acyl-carrier-protein] S-malonyltransferase: DFI_04150.
* Apo-[acyl-carrier protein] => Acyl-carrier protein. CoA + Apo-[acyl-carrier protein] <=> Adenosine 3',5'-bisphosphate + Acyl-carrier protein (R01625, EC 2.7.8.7). Catalysed by holo-[acyl-carrier protein] synthase: acpS (DFI_13625).

## Other genes on the map
* DFI_04165: acyl carrier protein [K02078]
